L-arabinose degradation via L-ribulose in Spirosoma pollinicola

Class: Carbohydrate degradation. Proteins placed by automatic annotation (unreviewed entries).

Sub-pathway: D-xylulose 5-phosphate from L-arabinose (bacterial route)
Step 1 of 3: L-arabinose isomerase (EC 5.3.1.4). Genes: araA (CWM47_06765, A0A2K8YV96)
  beta-L-arabinopyranose = L-ribulose [RHEA:14821]
Step 2 of 3: ribulokinase (EC 2.7.1.16). Genes: araB (CWM47_06770, A0A2K8YV83)
  L-ribulose + ATP = L-ribulose 5-phosphate + ADP + H(+) [RHEA:22072]
  D-ribulose + ATP = D-ribulose 5-phosphate + ADP + H(+) [RHEA:17601]
